Disease: autosomal recessive intellectual developmental disorder 54
Species: Mus musculus
Database: Rat Genome Database disease ontology annotations
Description: An autosomal recessive intellectual developmental disorder that has material basis in homozygous mutation in the TNIK gene on chromosome 3q26.
Identifier: DOID:0081216
Synonyms: intellectual developmental disorder 54; INTELLECTUAL DISABILITY, AUTOSOMAL RECESSIVE 54; Mental Retardation, Autosomal Recessive 54; MRT54; TNIK-RELATED CONDITION; TNK1-RELATED CONDITION
Parent terms: is a autosomal recessive intellectual developmental disorder
Evidence codes: ISO sequence orthology

Genes annotated directly (2):
- Tnik (TRAF2 and NCK interacting kinase): ISO from OMIM; ISO from ClinVar PMID:25741868
- Tnk1 (tyrosine kinase, non-receptor, 1): ISO from ClinVar PMID:28492532
